# Benzoate degradation - Methylomonas methanica
KEGG pathway mmt00362
Organism: Methylomonas methanica (Prokaryotes > Bacteria > other Gammaproteobacteria > Methylomonas)
Genes are placed on KEGG's reference pathway by orthology. The organism may not use every step.
Class: Metabolism > Xenobiotics biodegradation and metabolism

Reactions
  2-Hydroxymuconate <=> gamma-Oxalocrotonate (R03966, EC 5.3.2.6). Catalysed by 4-oxalocrotonate tautomerase: Metme_2458, Metme_3572.
  Glutaconyl-1-CoA => Crotonoyl-CoA. Glutaconyl-1-CoA <=> Crotonoyl-CoA + CO2 (R03028, EC 1.3.8.6, 7.2.4.5). Catalysed by carboxybiotin decarboxylase: Metme_2679.
